MapMan bin: Cell cycle organisation > mitosis and meiosis > chromosome segregation > centromere assembly and maintenance > centromere maintenance factor (GIP)
Species: Vaccinium macrocarpon
Database: MapMan bin assignment (PLAZA 5.0)
Identifier: 13.3.2.2.2
Parent bin: Cell cycle organisation > mitosis and meiosis > chromosome segregation > centromere assembly and maintenance

Genes assigned to this bin (2):
- vmacro08998
- vmacro17426
